MapMan bin: Multi-process regulation > phosphatidylinositol and inositol phosphate system > biosynthesis > phosphatidylinositol kinase activities > phosphatidylinositol 4-kinase activities > phosphatidylinositol 4-kinase (PI4K-alpha)
Species: Triticum turgidum
Database: MapMan bin assignment (PLAZA 5.0)
Identifier: 27.5.1.4.2.1
Parent bin: Multi-process regulation > phosphatidylinositol and inositol phosphate system > biosynthesis > phosphatidylinositol kinase activities > phosphatidylinositol 4-kinase activities

Genes assigned to this bin (2):
- TRITD4Bv1G013090
- TRITD4Av1G193160
